Menaquinone biosynthesis in Corynebacterium glyciniphilum AJ 3170

Class: Quinol/quinone metabolism. Proteins placed by automatic annotation (unreviewed entries).

Sub-pathway: menaquinol from 1,4-dihydroxy-2-naphthoate
Step 1 of 2: 1,4-dihydroxy-2-naphthoate polyprenyltransferase (EC 2.5.1.74). Genes: menA (CGLY_03320, X5DR20)
  an all-trans-polyprenyl diphosphate + 1,4-dihydroxy-2-naphthoate + H(+) = a 2-demethylmenaquinol + CO2 + diphosphate [RHEA:26478]
Step 2 of 2: demethylmenaquinone methyltransferase (EC 2.1.1.163). Genes: menG (CGLY_03370, X5DR31)
  a 2-demethylmenaquinol + S-adenosyl-L-methionine = a menaquinol + S-adenosyl-L-homocysteine + H(+) [RHEA:42640]

Not placed at a step:
Member: o-succinylbenzoate synthase (EC 4.2.1.113). Genes: menC (CGLY_03350, X5DJ55)
  (1R,6R)-6-hydroxy-2-succinyl-cyclohexa-2,4-diene-1-carboxylate = 2-succinylbenzoate + H2O [RHEA:10196]
Member: 2-succinyl-5-enolpyruvyl-6-hydroxy-3-cyclohexene-1-carboxylic-acid synthase (EC 2.2.1.9). Genes: menD (CGLY_03360, X5E6P4)
  isochorismate + 2-oxoglutarate + H(+) = 5-enolpyruvoyl-6-hydroxy-2-succinyl-cyclohex-3-ene-1-carboxylate + CO2 [RHEA:25593]
Member: 1,4-dihydroxy-2-naphthoyl-CoA synthase (EC 4.1.3.36). Genes: menB (CGLY_03345, X5DR25)
  2-succinylbenzoyl-CoA + H(+) = 1,4-dihydroxy-2-naphthoyl-CoA + H2O [RHEA:26562]
